Cell wall organisation > cell wall proteins > hydroxyproline-rich glycoprotein activities > arabinogalactan-protein activities > arabinogalactan protein glycosylation
Acer truncatum, MapMan bin assignment (PLAZA 5.0)

Identifier: 21.4.1.1.5
Parent bin: Cell wall organisation > cell wall proteins > hydroxyproline-rich glycoprotein activities > arabinogalactan-protein activities
Child terms with annotated genes: Cell wall organisation > cell wall proteins > hydroxyproline-rich glycoprotein activities > arabinogalactan-protein activities > arabinogalactan protein glycosylation > hydroxyproline O-galactosyltransferase (GALT) (4); Cell wall organisation > cell wall proteins > hydroxyproline-rich glycoprotein activities > arabinogalactan-protein activities > arabinogalactan protein glycosylation > hydroxyproline-O-galactosyltransferase (HPGT) (2)

Cell wall organisation > cell wall proteins > hydroxyproline-rich glycoprotein activities > arabinogalactan-protein activities > arabinogalactan protein glycosylation > hydroxyproline O-galactosyltransferase (GALT) (4):
Atru.chr10.1051 Atru.chr11.1885 Atru.chr4.3078 Atru.chr9.2357

Cell wall organisation > cell wall proteins > hydroxyproline-rich glycoprotein activities > arabinogalactan-protein activities > arabinogalactan protein glycosylation > hydroxyproline-O-galactosyltransferase (HPGT) (2):
Atru.chr1.288, Atru.chr9.2063
